Carubv10027759m.g targets
Capsella rubella, PlantRegMap

Method: promoter motif matches that lie in conserved elements or pass the FunTFBS conservation filter

Targets with a functional binding site (FunTFBS) (45):
Carubv10000508m.g, Carubv10004216m.g, Carubv10004237m.g, Carubv10005453m.g, Carubv10007536m.g, Carubv10007847m.g, Carubv10008381m.g, Carubv10008393m.g, Carubv10008444m.g, Carubv10008929m.g, Carubv10010037m.g, Carubv10010468m.g, Carubv10010712m.g, Carubv10010946m.g, Carubv10011254m.g, Carubv10011623m.g, Carubv10012297m.g, Carubv10012759m.g, Carubv10013229m.g, Carubv10013625m.g, Carubv10014090m.g, Carubv10014751m.g, Carubv10016395m.g, Carubv10017032m.g, Carubv10017776m.g,
Carubv10018116m.g, Carubv10020128m.g, Carubv10020283m.g, Carubv10020304m.g, Carubv10020770m.g, Carubv10020901m.g, Carubv10021024m.g, Carubv10021210m.g, Carubv10021871m.g, Carubv10022219m.g, Carubv10022292m.g, Carubv10022506m.g, Carubv10022776m.g, Carubv10022826m.g, Carubv10023195m.g, Carubv10024144m.g, Carubv10024173m.g, Carubv10024257m.g, Carubv10025988m.g, Carubv10028528m.g

Targets with a motif in a conserved element (181):
Carubv10000362m.g, Carubv10000643m.g, Carubv10001098m.g, Carubv10001175m.g, Carubv10001566m.g, Carubv10001614m.g, Carubv10002007m.g, Carubv10002071m.g, Carubv10002124m.g, Carubv10002303m.g, Carubv10002398m.g, Carubv10002460m.g, Carubv10002465m.g, Carubv10003091m.g, Carubv10003125m.g, Carubv10003331m.g, Carubv10003596m.g, Carubv10003710m.g, Carubv10003727m.g, Carubv10003752m.g, Carubv10003758m.g, Carubv10003760m.g, Carubv10004023m.g, Carubv10004134m.g, Carubv10004303m.g,
Carubv10004327m.g, Carubv10004445m.g, Carubv10004473m.g, Carubv10004493m.g, Carubv10004549m.g, Carubv10004652m.g, Carubv10004917m.g, Carubv10005032m.g, Carubv10005067m.g, Carubv10005355m.g, Carubv10005570m.g, Carubv10005645m.g, Carubv10005667m.g, Carubv10005749m.g, Carubv10005792m.g, Carubv10005890m.g, Carubv10005895m.g, Carubv10005947m.g, Carubv10005985m.g, Carubv10006072m.g, Carubv10006168m.g, Carubv10006222m.g, Carubv10006709m.g, Carubv10006999m.g, Carubv10007051m.g,
Carubv10007130m.g, Carubv10008372m.g, Carubv10008568m.g, Carubv10008690m.g, Carubv10008996m.g, Carubv10009388m.g, Carubv10009701m.g, Carubv10009714m.g, Carubv10009844m.g, Carubv10009922m.g, Carubv10009946m.g, Carubv10010304m.g, Carubv10010339m.g, Carubv10010391m.g, Carubv10010469m.g, Carubv10010545m.g, Carubv10010557m.g, Carubv10011435m.g, Carubv10011475m.g, Carubv10011892m.g, Carubv10011981m.g, Carubv10012001m.g, Carubv10012029m.g, Carubv10012379m.g, Carubv10012446m.g,
Carubv10012511m.g, Carubv10012542m.g, Carubv10012574m.g, Carubv10012642m.g, Carubv10012643m.g, Carubv10012760m.g, Carubv10012901m.g, Carubv10013156m.g, Carubv10013274m.g, Carubv10013646m.g, Carubv10013777m.g, Carubv10013965m.g, Carubv10014610m.g, Carubv10014888m.g, Carubv10014900m.g, Carubv10014970m.g, Carubv10014974m.g, Carubv10014987m.g, Carubv10015052m.g, Carubv10015112m.g, Carubv10015239m.g, Carubv10015321m.g, Carubv10015463m.g, Carubv10015584m.g, Carubv10015693m.g,
Carubv10015745m.g, Carubv10015809m.g, Carubv10016068m.g, Carubv10016242m.g, Carubv10016364m.g, Carubv10016651m.g, Carubv10016676m.g, Carubv10016806m.g, Carubv10016892m.g, Carubv10016962m.g, Carubv10017354m.g, Carubv10017483m.g, Carubv10017704m.g, Carubv10017723m.g, Carubv10018175m.g, Carubv10018227m.g, Carubv10018315m.g, Carubv10018317m.g, Carubv10018681m.g, Carubv10018751m.g, Carubv10018814m.g, Carubv10018972m.g, Carubv10019088m.g, Carubv10019094m.g, Carubv10019234m.g,
Carubv10019795m.g, Carubv10019921m.g, Carubv10020097m.g, Carubv10020107m.g, Carubv10020520m.g, Carubv10020656m.g, Carubv10020816m.g, Carubv10020845m.g, Carubv10020852m.g, Carubv10021451m.g, Carubv10021491m.g, Carubv10021603m.g, Carubv10021828m.g, Carubv10021904m.g, Carubv10021956m.g, Carubv10022049m.g, Carubv10022154m.g, Carubv10022205m.g, Carubv10022308m.g, Carubv10022346m.g, Carubv10022421m.g, Carubv10022452m.g, Carubv10022495m.g, Carubv10022636m.g, Carubv10022799m.g,
Carubv10023079m.g, Carubv10023124m.g, Carubv10023294m.g, Carubv10023372m.g, Carubv10023669m.g, Carubv10024032m.g, Carubv10024197m.g, Carubv10024284m.g, Carubv10024516m.g, Carubv10024612m.g, Carubv10024681m.g, Carubv10024818m.g, Carubv10024936m.g, Carubv10025061m.g, Carubv10025415m.g, Carubv10025451m.g, Carubv10025525m.g, Carubv10025579m.g, Carubv10025776m.g, Carubv10026076m.g, Carubv10026427m.g, Carubv10026928m.g, Carubv10027046m.g, Carubv10027070m.g, Carubv10027219m.g,
Carubv10027386m.g, Carubv10027667m.g, Carubv10027999m.g, Carubv10028017m.g, Carubv10028158m.g, Carubv10028693m.g
